Methane metabolism - Rickettsia asiatica
KEGG pathway ras00680
Organism: Rickettsia asiatica (Prokaryotes > Bacteria > Alphaproteobacteria > Rickettsia)
The steps and any description are KEGG's general ones. This genome's genes are matched to them by orthology.
Class: Metabolism > Energy metabolism

Methane is metabolized principally by methanotrophs and methanogens in the global carbon cycle. Methanotrophs consume methane as the only source of carbon, while methanogens produce methane as a metabolic byproduct. Methylotrophs, which are microorganisms that can obtain energy for growth by oxidizing one-carbon compounds, such as methanol and methane, are situated between methanotrophs and methanogens. Methanogens can obtain energy for growth by converting a limited number of substrates to methane under anaerobic conditions. Three types of methanogenic pathways are known: CO2 to methane, methanol to methane, and acetate to methane. Methanogens use 2-mercaptoethanesulfonate (CoM; coenzyme M) as the terminal methyl carrier in methanogenesis and have four enzymes for CoM biosynthesis. Coenzyme B-Coenzyme M heterodisulfide reductase (Hdr), requiring for the final reaction steps of methanogenic pathway, is divided into two types: cytoplasmic HdrABC in most methanogens and membrane-bound HdrED in Methanosarcina species. In methanotrophs and methyltrophs methane is oxidized to form formaldehyde, which is at the diverging point for further oxidation to CO2 for energy source and assimilation for biosynthesis. There are three pathways that convert formaldehyde to C2 or C3 compounds: serine pathway, ribulose monophosphate pathway, and xylulose monophosphate pathway. The first two pathways are found in prokaryotes and the third is found in yeast. As a special case of methylotrophs, various amines can be used as carbon sources in trimethylamine metabolism.

## Reactions
  Glycine => L-Serine. 5,10-Methylenetetrahydrofolate + Glycine + H2O <=> Tetrahydrofolate + L-Serine (R00945, EC 2.1.2.1). Catalysed by glycine hydroxymethyltransferase: glyA (RAS_12690).
  Oxaloacetate => (S)-Malate. (S)-Malate + NAD+ <=> Oxaloacetate + NADH + H+ (R00342, EC 1.1.1.37). Catalysed by malate dehydrogenase: mdh (RAS_07440).
  Acetate <=> Acetyl phosphate. ATP + Acetate <=> ADP + Acetyl phosphate (R00315, EC 2.7.2.1). Catalysed by acetate kinase: ackA (RAS_00990).
  (2R)-3-Sulfolactate => 3-Sulfopyruvate. (2R)-3-Sulfolactate + NAD+ <=> 3-Sulfopyruvate + NADH + H+ (R07136, EC 1.1.1.37). Catalysed by malate dehydrogenase: mdh.
  L-Serine => 5,10-Methylenetetrahydromethanopterin. L-Serine + 5,6,7,8-Tetrahydromethanopterin <=> 5,10-Methylenetetrahydromethanopterin + Glycine + H2O (R09099, EC 2.1.2.1). Catalysed by glycine hydroxymethyltransferase: glyA.

## Compounds on the reference map, across all species
CO2; Pyruvate; Acetyl-CoA; Acetate; Oxaloacetate; Glycine; Glyoxylate; Formate; L-Serine; Formaldehyde; Phosphoenolpyruvate; L-Tyrosine; D-Fructose 6-phosphate; Tetrahydrofolate; Glycerone phosphate; D-Glyceraldehyde 3-phosphate; Methanol; 5,10-Methylenetetrahydrofolate; (S)-Malate; Hydroxypyruvate; Glycerone; 3-Phospho-D-glycerate; D-Ribulose 5-phosphate; Methylamine; Acetyl phosphate; D-Xylulose 5-phosphate; CO; D-Glycerate; 2-Oxoadipate; D-Fructose 1,6-bisphosphate; Tyramine; Dimethylamine; Trimethylamine; Sulfoacetaldehyde; 2-Phospho-D-glycerate; Methanofuran; Coenzyme F420; Formylmethanofuran; O-Phospho-L-serine; S-Formylglutathione; N-Methyl-L-glutamate; Reduced coenzyme F420; Trimethylamine N-oxide; 5,6,7,8-Tetrahydromethanopterin; 5-Formyl-5,6,7,8-tetrahydromethanopterin; Methane; 3-Phosphonooxypyruvate; Coenzyme M; 2-(Methylthio)ethanesulfonate; 5,10-Methenyltetrahydromethanopterin; L-Malyl-CoA; 5,10-Methylenetetrahydromethanopterin; 5-Methyl-5,6,7,8-tetrahydromethanopterin; Coenzyme B; 5-Amino-6-(1-D-ribitylamino)uracil; Coenzyme M 7-mercaptoheptanoylthreonine-phosphate heterodisulfide; 3-Sulfopyruvate; D-arabino-Hex-3-ulose 6-phosphate; (2R)-O-Phospho-3-sulfolactate; (2R)-3-Sulfolactate; S-(Hydroxymethyl)glutathione; (R)-(Homo)2-citrate; 2-Oxopimelate; 2-Oxosuberate; 7-Oxoheptanoic acid; 7-Mercaptoheptanoic acid; 7-Mercaptoheptanoylthreonine; (-)-threo-Iso(homo)2-citrate; (R)-(Homo)3-citrate; (-)-threo-Iso(homo)3-citrate; 5-Methyl-H4SPT; Tetrahydrosarcinapterin; Coenzyme F420-3; Coenzyme F420-1; Coenzyme F420-0; 7,8-Didemethyl-8-hydroxy-5-deazariboflavin; (2S)-Lactyl-2-diphospho-5'-guanosine; (2S)-2-Phospholactate; cis-(Homo)2-aconitate; cis-(Homo)3-aconitate; gamma-Glutamyltyramine; (5-Formylfuran-3-yl)methyl phosphate; [5-(Aminomethyl)furan-3-yl]methyl phosphate; [5-(Aminomethyl)furan-3-yl]methyl diphosphate; (4-{4-[2-(gamma-L-Glutamylamino)ethyl]phenoxymethyl}furan-2-yl)methanamine; 5-Amino-5-(4-hydroxybenzyl)-6-(D-ribitylimino)-5,6-dihydrouracil; Dehydro coenzyme F420-0; Enolpyruvoyl-2-diphospho-5'-guanosine

## Related pathways
  Glycolysis / Gluconeogenesis; Glycine, serine and threonine metabolism; Lysine biosynthesis; Glyoxylate and dicarboxylate metabolism; Other carbon fixation pathways; Riboflavin metabolism; Folate biosynthesis; Nitrogen metabolism
